Organism: Absidia glauca. Proteins placed by automatic annotation (unreviewed entries).

Sub-pathway: protoheme from protoporphyrin-IX
Step 1 of 1: protoporphyrin ferrochelatase (EC 4.98.1.1). Genes: ABSGL_02782.1 scaffold 3929 (A0A163J5H8)
  heme b + 2 H(+) = protoporphyrin IX + Fe(2+) [RHEA:22584]

Pathway: protoheme biosynthesis (porphyrin-containing compound metabolism) in Absidia glauca.
